Pathway: Chlorocyclohexane and chlorobenzene degradation - Janthinobacterium rivuli
KEGG pathway jri00361
Organism: Janthinobacterium rivuli (Prokaryotes > Bacteria > Betaproteobacteria > Janthinobacterium)
Projected from a reference pathway through KEGG orthologs, so not all of it need apply to this organism.
Class: Metabolism > Xenobiotics biodegradation and metabolism

[Reactions]
* 2,5-Dichloro-carboxymethylenebut-2-en-4-olide => 2,5-Dichloro-4-oxohex-2-enedioate. 2,5-Dichloro-carboxymethylenebut-2-en-4-olide + H2O <=> 2,5-Dichloro-4-oxohex-2-enedioate (R06835, EC 3.1.1.45). Catalysed by carboxymethylenebutenolidase: P9875_05205.
* Chloroacetic acid => Glycolate. Chloroacetic acid + H2O <=> Glycolate + Hydrochloric acid (R05287, EC 3.8.1.2). Catalysed by 2-haloacid dehalogenase: P9875_25415.
* cis-2-Chloro-4-carboxymethylenebut-2-en-1,4-olide => 2-Chloromaleylacetate. cis-2-Chloro-4-carboxymethylenebut-2-en-1,4-olide + H2O <=> 2-Chloromaleylacetate (R05511, EC 3.1.1.45). Catalysed by carboxymethylenebutenolidase: P9875_05205.
* trans-4-Carboxymethylenebut-2-en-4-olide => 2-Maleylacetate. trans-4-Carboxymethylenebut-2-en-4-olide + H2O <=> 2-Maleylacetate (R06838, EC 3.1.1.45). Catalysed by carboxymethylenebutenolidase: P9875_05205.
* cis-4-Carboxymethylenebut-2-en-4-olide => 2-Maleylacetate. cis-4-Carboxymethylenebut-2-en-4-olide + H2O <=> 2-Maleylacetate (R03893, EC 3.1.1.45). Catalysed by carboxymethylenebutenolidase: P9875_05205.
* 3-Chloro-cis,cis-muconate => Protoanemonin. 3-Chloro-cis,cis-muconate <=> Protoanemonin + Hydrochloric acid + CO2 (R05390, EC 5.5.1.1). Catalysed by muconate cycloisomerase: P9875_06335.
* Protoanemonin => cis-Acetylacrylate. Protoanemonin + H2O <=> cis-Acetylacrylate (R05510, EC 3.1.1.45). Catalysed by carboxymethylenebutenolidase: P9875_05205.
* 2,3,5-Trichlorodienelactone => 2,3,5-Trichloromaleylacetate. 2,3,5-Trichlorodienelactone + H2O <=> 2,3,5-Trichloromaleylacetate (R09136, EC 3.1.1.45). Catalysed by carboxymethylenebutenolidase: P9875_05205.
